A KEGG organism pathway
Organism: Stackebrandtia nassauensis (Prokaryotes > Bacteria > Actinomycetota > Stackebrandtia)
Projected from a reference pathway through KEGG orthologs, so not all of it need apply to this organism.

[Reaction sequence 1]
1) L-Valine <=> 3-Methyl-2-oxobutanoic acid. L-Valine + 2-Oxoglutarate <=> 3-Methyl-2-oxobutanoic acid + L-Glutamate (R01214, EC 2.6.1.42). Catalysed by branched-chain amino acid aminotransferase: Snas_4288.
2) 3-Methyl-2-oxobutanoic acid => 2-Dehydropantoate. 5,10-Methylenetetrahydrofolate + 3-Methyl-2-oxobutanoic acid + H2O <=> Tetrahydrofolate + 2-Dehydropantoate (R01226, EC 2.1.2.11). Catalysed by 3-methyl-2-oxobutanoate hydroxymethyltransferase: Snas_4826.
3) 2-Dehydropantoate <=> (R)-Pantoate. (R)-Pantoate + NADP+ <=> 2-Dehydropantoate + NADPH + H+ (R02472, EC 1.1.1.169). Catalysed by 2-dehydropantoate 2-reductase: Snas_3493, Snas_4116.
4) New starting compound: L-Aspartate => beta-Alanine. L-Aspartate <=> beta-Alanine + CO2 (R00489, EC 4.1.1.11). Catalysed by aspartate 1-decarboxylase: Snas_0089, Snas_0195.
5) (R)-Pantoate + beta-Alanine => Pantothenate. ATP + (R)-Pantoate + beta-Alanine <=> AMP + Diphosphate + Pantothenate (R02473, EC 6.3.2.1). Catalysed by pantoate--beta-alanine ligase: Snas_0090.

[Reaction sequence 2]
1) Pantothenate => D-4'-Phosphopantothenate. ATP + Pantothenate <=> ADP + D-4'-Phosphopantothenate (R03018, EC 2.7.1.33). Catalysed by type III pantothenate kinase: Snas_0081.
2) D-4'-Phosphopantothenate => (R)-4'-Phosphopantothenoyl-L-cysteine. CTP + D-4'-Phosphopantothenate + L-Cysteine <=> CMP + Diphosphate + (R)-4'-Phosphopantothenoyl-L-cysteine (R04231, EC 6.3.2.5). Catalysed by phosphopantothenoylcysteine decarboxylase / phosphopantothenate---cysteine ligase: Snas_3159, Snas_5655.
3) (R)-4'-Phosphopantothenoyl-L-cysteine => Pantetheine 4'-phosphate. (R)-4'-Phosphopantothenoyl-L-cysteine <=> Pantetheine 4'-phosphate + CO2 (R03269, EC 4.1.1.36). Catalysed by phosphopantothenoylcysteine decarboxylase / phosphopantothenate---cysteine ligase: Snas_3159, Snas_5655.
4) Pantetheine 4'-phosphate <=> Dephospho-CoA. ATP + Pantetheine 4'-phosphate <=> Diphosphate + Dephospho-CoA (R03035, EC 2.7.7.3). Catalysed by pantetheine-phosphate adenylyltransferase: Snas_2118.
5) Dephospho-CoA => CoA. ATP + Dephospho-CoA <=> ADP + CoA (R00130, EC 2.7.1.24). Catalysed by dephospho-CoA kinase: Snas_3764.

[Further reactions]
* 3-Aminopropanal => beta-Alanine. 3-Aminopropanal + NAD+ + H2O <=> beta-Alanine + NADH + H+ (R00904, EC 1.2.1.3). Catalysed by aldehyde dehydrogenase (NAD+): Snas_0742.
* CoA + Apo-[acyl-carrier protein] => Acyl-carrier protein + Adenosine 3',5'-bisphosphate. CoA + Apo-[acyl-carrier protein] <=> Adenosine 3',5'-bisphosphate + Acyl-carrier protein (R01625, EC 2.7.8.7, 2.7.8.-). Catalysed by holo-[acyl-carrier protein] synthase: Snas_1014; 4'-phosphopantetheinyl transferase: Snas_1481.
* Pyruvate => (S)-2-Acetolactate. (S)-2-Acetolactate + CO2 <=> 2 Pyruvate (R00226, EC 2.2.1.6). Catalysed by acetolactate synthase I/II/III large subunit: Snas_4356; acetolactate synthase I/III small subunit: Snas_4355.
* (S)-2-Acetolactate => (R)-2,3-Dihydroxy-3-methylbutanoate. (R)-2,3-Dihydroxy-3-methylbutanoate + NADP+ <=> (S)-2-Acetolactate + NADPH + H+ (R04439, EC 1.1.1.86). Catalysed by ketol-acid reductoisomerase: Snas_4354.
* (R)-2,3-Dihydroxy-3-methylbutanoate => 3-Methyl-2-oxobutanoic acid. (R)-2,3-Dihydroxy-3-methylbutanoate <=> 3-Methyl-2-oxobutanoic acid + H2O (R04441, EC 4.2.1.9). Catalysed by dihydroxy-acid dehydratase: Snas_4359.
* 3-Ureidopropionate => beta-Alanine. 3-Ureidopropionate + H2O <=> beta-Alanine + CO2 + Ammonia (R00905, EC 3.5.1.6). Catalysed by beta-ureidopropionase / N-carbamoyl-L-amino-acid hydrolase: Snas_5774.
* Pantetheine => Pantetheine 4'-phosphate. ATP + Pantetheine <=> ADP + Pantetheine 4'-phosphate (R02971, EC 2.7.1.33). Catalysed by type III pantothenate kinase: Snas_0081.
* N-((R)-Pantothenoyl)-L-cysteine => (R)-4'-Phosphopantothenoyl-L-cysteine. ATP + N-((R)-Pantothenoyl)-L-cysteine <=> ADP + (R)-4'-Phosphopantothenoyl-L-cysteine (R04391, EC 2.7.1.33). Catalysed by type III pantothenate kinase: Snas_0081.

The pathway described above: Pantothenate and CoA biosynthesis - Stackebrandtia nassauensis
KEGG pathway sna00770
Class: Metabolism > Metabolism of cofactors and vitamins

[Modules complete in this genome]
* Valine/isoleucine biosynthesis, pyruvate => valine / 2-oxobutanoate => isoleucine (M00019)
* Pantothenate biosynthesis, valine/L-aspartate => pantothenate (M00119)
* Coenzyme A biosynthesis, pantothenate => CoA (M00120)
